2763672.3 (emmamglass/ProbioticsAndWomensHealth): Reactions with no subsystem
Organism: Simiaoa sunii
104 reactions and 176 genes.
The model names genes by KEGG entries, such as gfe:Gferi_09825. These are probably homologs, not this organism's own genes.

reaction | equation | compartment | EC | gene rule | PMID
N-Acetylmuramoyl-Ala amidohydrolase | N-Acetylmuramoyl-Ala + H2O ⇌ N-Acetyl-D-muramoate + L-Alanine | cytosol | 3.5.1.28 | gfe:Gferi_09825 or dor:Desor_1520 or rto:RTO_14260 or lpak:GDS87_03265 or bpb:bpr_I2471 or era:ERE_21490 or bpro:PMF13cell1_00582 or cbol:CGC65_22710 or aft:BBF96_05200 or rho:RHOM_04900 or lacy:A4V08_19760 or cth:Cthe_0605 or lys:LBYS11_15145 or acel:acsn021_09310 or rgn:RGna_14430 or bhu:bhn_I1365 or tap:GZ22_02950 or btf:YBT020_26085 or lagl:BEN83_03485 or kzo:NCTC404_02059 or pek:FFJ24_018405 or roc:HF520_02550 or tje:TJEJU_1010 | -
Protein biosynthesis | 0.5 L-Alanine + 0.25 L-Arginine + 0.5 L-Asparagine + 0.5 L-Aspartate + 0.05 L-Cysteine + 0.25 L-Glutamine + 0.5 L-Glutamate + 0.5 Glycine + 0.05 L-Histidine + 0.5 L-Isoleucine + 0.5 L-Leucine + 0.5 L-Lysine + 0.25 L-Methionine + 0.5 L-Phenylalanine + 0.25 L-Proline + 0.5 L-Serine + 0.5 L-Threonine + 0.05 L-Tryptophan + 0.25 L-Tyrosine + 0.5 L-Valine + H2O + 20 ATP → Protein biosynthesis + 20 ADP + 20 Phosphate | cytosol | - | - | -
Biomass Reaction | 0.4 Protein biosynthesis + 0.15 RNA transcription + 0.05 DNA replication + 0.05 Lipid + 0.2 Cell Wall polymer + 0.2 Cofactor Pool + 20 H2O + 20 ATP → Biomass + 20 ADP + 20 Phosphate | cytosol | - | - | -
Pled | 2 GTP ⇌ cdiGMP + 2 PPi + 2 H+ | cytosol | 2.7.7.65 | gfe:Gferi_25545 or rpod:E0E05_07375 or amih:CO731_02849 or ddf:DEFDS_0973 or rbe:RBE_0973 or ahs:AHALO_1314 or pek:FFJ24_001360 or tma:TM0143 or pfla:Pflav_040780 or cale:FDN13_13375 or hbv:ABIV_0918 or maad:AZF01_02880 or pcay:FRD00_14370 or mmaz:MmTuc01_3093 or gen:GM3709_847 or led:BBK82_20165 or tjr:TherJR_1765 or gtl:EP073_00665 or sua:Saut_1873 or kst:KSMBR1_1896 or spdr:G6053_08990 or gba:J421_2715 or mbu:Mbur_2108 or nao:Y958_19545 or hyo:NNO_1164 or cps:CPS_3631 or fsi:Flexsi_2012 or csq:CSCA_1944 or psuu:Psuf_074940 or afl:Aflv_1936 or chro:CXB49_04225 or nap:C3L23_05350 or mya:MORIYA_1517 or llu:AKJ09_09510 or samy:DB32_004695 or erb:A4V01_10965 or wsu:WS0414 or syz:MYO_12290 or aza:AZKH_3277 or kal:KALB_2852 or abu:Abu_0472 or pxv:FXF36_07865 or caby:Cabys_1654 or mpli:E1742_07925 or cpaf:C6V80_04745 | -
Phosphodiesterase (Misleading) | H2O + cdiGMP ⇌ 5'-Phosphoguanylyl(3'->5')guanosine + H+ | cytosol | 3.1.4.52 | bsan:CHH28_07175 or amac:MASE_09290 or kor:AWR26_15100 or salh:HMF8227_02526 or ksc:CD178_02739 or mad:HP15_p187g91 or sks:FCN78_13890 | -
(S)-2-Acetolactate pyruvate-lyase (carboxylating) | 2-Hydroxyethyl-ThPP + Pyruvate ⇌ TPP + (2S)-2-hydroxy-2-methyl-3-oxobutanoate | cytosol | 2.2.1.6 | bpb:bpr_I1339 or bhu:bhn_I1564 or bhu:bhn_I1563 or bpb:bpr_I1658 | -
(S)-2-Aceto-2-hydroxybutanoate pyruvate-lyase (carboxylating) | 2-Oxobutyrate + 2-Hydroxyethyl-ThPP ⇌ 2-Aceto-2-hydroxybutanoate + TPP | cytosol | 2.2.1.6 | bpb:bpr_I1339 or bhu:bhn_I1564 or bhu:bhn_I1563 or bpb:bpr_I1658 | -
2-Acetolactate pyruvate-lyase (carboxylating) | Pyruvate + 2-Hydroxyethyl-ThPP ⇌ TPP + ALCTT | cytosol | 2.2.1.6 | bpb:bpr_I1339 or bhu:bhn_I1564 or bhu:bhn_I1563 or bpb:bpr_I1658 | -
Cyanoglycoside glucohydrolase | Cyanoglycoside + H2O ⇌ Cyanohydrin + D-Glucose | cytosol | 3.2.1.21 | noa:BKM31_32915 or ert:EUR_17040 or rix:RO1_18130 or ert:EUR_20760 or blau:DQQ01_03645 or byl:A4V09_02100 or now:GBF35_11770 | -
B-Galactosidase | D-Glucose + Galactose → LACT + H2O | cytosol | 3.2.1.108, 3.2.1.23 | hlr:HALLA_21085 or fpal:HYN49_04050 or tsc:TSC_c19250 or rho:RHOM_10625 or byl:A4V09_08790 or fmg:HYN48_03960 or rix:RO1_10620 or meku:HUW50_16155 or lrs:PX52LOC_03356 or cpy:Cphy_2025 or cle:Clole_0250 or psn:Pedsa_3402 | -
UDP-galactose:D-glucose 4-beta-D-galactotransferase | UDP-galactose + ALPHA-D-GLUCOSE ⇌ UDP + LACT | cytosol | 2.4.1.22 | - | -
UDP-glucose:ditrans,octacis-undecaprenyl-phosphate glucose phosphotransferase | (2Z,6Z,10Z,14Z,18Z,22Z,26Z,30Z,34E,38E)-3,7,11,15,19,23,27,31,35,39,43-undecamethyltetratetraconta-2,6,10,14,18,22,26,30,34,38,42-undecaen-1-yl phosphate + UDP-glucose ⇌ alpha-D-Glucopyranosyl-diphospho-ditrans,octacis-undecaprenol + UMP | cytosol | 2.7.8.31 | bic:LMTR13_09660 or bfs:BF9343_2695 or nim:W01_08590 or pbor:BSF38_00473 | -
Udp-Glucose:1,2-Diacyl-3-O-(Alpha-D-Glucopyranosyl)-Sn-Glycerol (1->2) Glucosyltransferase | 1,2-Diacyl-3-O-(alpha-D-glucopyranosyl)-sn-glycerol + UDP-glucose ⇌ Glcalpha1->2Glcalpha1->3acyl2Gro + UDP | cytosol | 2.4.1.208 | ova:OBV_10380 | -
precorrin-6Y C5,15-methyltransferase (decarboxylating) | Cobalt-precorrin 6B + 2 S-Adenosyl-L-methionine ⇌ Cobalt-precorrin 8 + CO2 + 2 S-Adenosyl-homocysteine + H+ | cytosol | 2.1.1.132 | eav:EH197_13965 or mif:Metin_0155 | -
Histidinol dehydrogenase | H2O + 2 NAD + L-Histidinol ⇌ 2 NADH + 3 H+ + L-Histidine | cytosol | 1.1.1.23 | rto:RTO_20630 | -
Melibiose Galactohydrolase (Glc-A) | H2O + Melibiose ⇌ Galactose + ALPHA-D-GLUCOSE | cytosol | - | ert:EUR_01350 or rho:RHOM_06425 or rim:ROI_36280 | -
4-O-beta-D-mannopyranosyl-D-glucopyranose:phosphate alpha-D-mannosyltransferase | D-Mannose1-phosphate + ALPHA-D-GLUCOSE → (Glc)1 (Man)1 + Phosphate | cytosol | 2.4.1.281 | clb:Clo1100_3759 or rim:ROI_36340 | -
4-(phosphonooxy)threonine:NAD oxidoreductase | NAD + 4-(Phosphonooxy)-threonine → NADH + CO2 + 3-Amino-2-oxopropyl phosphate | cytosol | 1.1.1.262 | rhj:HZY79_12550 | -
3'(2'),5'-BISPHOSPHATE-NUCLEOTIDASE-RXN | H2O + Adenosine 3-5-bisphosphate → Phosphate + AMP | cytosol | 3.1.3.7 | bhu:bhn_I1616 or byl:A4V09_11650 or kst:KSMBR1_2007 or cle:Clole_1254 or amt:Amet_2655 or eti:RSTT_211 or dal:Dalk_2742 | -
NADH:(quinone-acceptor) oxidoreductase | Vitamin K + NADH + H+ ⇌ Reduced Vitamin K + NAD | cytosol | 1.6.5.2 | pta:HPL003_03345 or mpd:MCP_2752 | -
(FeFe)-hydrogenase | 2 H+ + 2 Reducedferredoxin ⇌ 2 Oxidizedferredoxin + H2 | cytosol | 1.12.7.2, 1.12.99.- | dat:HRM2_26580 or nth:Nther_0884 | -
E 4 Hydroxy 3 Methylbut 2 En 1 Yl Diphosphate Oxidized Ferredoxin Oxidoreductase Hydrating | 10 H+ + 5 2-C-methyl-D-erythritol2-4-cyclodiphosphate + 2 Reducedferredoxin ⇌ 5 H2O + 5 1-Hydroxy-2-methyl-2-butenyl 4-diphosphate + 2 Oxidizedferredoxin | cytosol | - | - | -
Phenylacetyl-CoA oxygenase/reductase | O2 + Phenylacetyl-CoA + H2 ⇌ 1,2-Dihydroxy-1,2-dihydrophenylacetyl-CoA | cytosol | - | - | -
1,2-Dihydroxy-1,2-dihydrophenylacetyl-CoA Hydratase/Isomerase/Ketothiolase complex | 1,2-Dihydroxy-1,2-dihydrophenylacetyl-CoA + 2 H2O + CoA ⇌ Acetyl-CoA + H+ + (3S)-3-Hydroxyadipyl-CoA + H2 | cytosol | - | - | -
Acetyl-Coa Carboxylase (Biotin-Dependent) | Carboxybiotin-carboxyl-carrier protein + Acetyl-CoA ⇌ Holo-[carboxylase] + Malonyl-CoA | cytosol | 6.4.1.2 | lfr:LC40_0226 | -
B-Ketoacyl Synthetase (Palmitate, N-C16:0) | 14 NADPH + Acetyl-CoA + 20 H+ + 7 Malonyl-CoA → 6 H2O + 14 NADP + 8 CoA + 7 CO2 + Palmitate | cytosol | - | - | -
Phospholipase A1 (phosphatidate, n-C16:0) (periplasm) | H2O + 1,2-dihexadecanoyl-sn-glycerol 3-phosphate ⇌ Palmitate + 2-hexadecanoyl-sn-glycerol 3-phosphate + H+ | cytosol | 3.1.1.32 | - | -
Lysophospholipase L2 (2-acylglycerophosphotidate, n-C16:0) | H2O + 2-hexadecanoyl-sn-glycerol 3-phosphate ⇌ 2 H+ + Glycerol-3-phosphate + Palmitate | cytosol | 3.1.1.5 | - | -
Lysophospholipase L2 (2-acylglycerophosphotidate, n-C14:0) | H2O + 2-tetradecanoyl-sn-glycerol 3-phosphate ⇌ 2 H+ + Glycerol-3-phosphate + Myristic acid | cytosol | 3.1.1.5 | - | -
Lysophospholipase L1 (2-acylglycerophosphotidate, n-C18:0) (periplasm) | 1-octadecanoyl-sn-glycerol 3-phosphate + H2O ⇌ H+ + Glycerol-3-phosphate + ocdca | cytosol | 3.1.1.5 | - | -
Phosphatidylglycerol synthase (n-C14:0) | Glycerol-3-phosphate + CDP-1,2-ditetradecanoylglycerol ⇌ CMP + Phosphatidylglycerophosphate ditetradecanoyl | cytosol | 2.7.8.5 | - | -
Lipid composition | 0.005 Phosphatidylglycerophosphate ditetradecanoyl + 0.005 Phosphatidylglycerophosphate dihexadecanoyl + 0.005 Diglucosyl-1,2 dimyristoylglycerol + 0.005 Monoglucosyl-1,2 dimyristoylglycerol + 0.005 Phosphatidylglycerol dioctadecanoyl + 0.005 Diglucosyl-1,2 dipalmitoylglycerol + 0.005 Monoglucosyl-1,2 dipalmitoylglycerol → Lipid | cytosol | - | - | -
Phosphatidylglycerol synthase (n-C16:0) | Glycerol-3-phosphate + CDP-1,2-dihexadecanoylglycerol ⇌ CMP + Phosphatidylglycerophosphate dihexadecanoyl | cytosol | 2.7.8.5 | - | -
Phospholipase A2 (phosphatidate, n-C18:0) (periplasm) | H2O + 1,2-dioctadecanoyl-sn-glycerol 3-phosphate ⇌ 2 H+ + ocdca + 1-octadecanoyl-sn-glycerol 3-phosphate | cytosol | 3.1.1.4 | - | -
Phospholipase A1 (phosphatidate, n-C14:0) (periplasm) | H2O + 1,2-ditetradecanoyl-sn-glycerol 3-phosphate ⇌ Myristic acid + 2-tetradecanoyl-sn-glycerol 3-phosphate + H+ | cytosol | 3.1.1.32 | - | -
acetyl-CoA:phosphinothricin N-acetyltransferase | L-2-Amino-4-(hydroxymethylphosphinyl)butanoate + Acetyl-CoA ⇌ N-Acetylphinothricin + CoA + H+ | cytosol | 2.3.1.183 | ag:CAA35093 | -
Fatty acid oxidation (octadecanoate) | 8 NADH + PPi + AMP + 9 Acetyl-CoA + 9 H+ + 8 FADH2 → ocdca + 8 H2O + ATP + 8 NAD + 9 CoA + 8 FAD | cytosol | - | - | -
Cofactor Pool | 0.005 Mn2+ + 0.005 Na+ + 0.005 Ca2+ + 0.005 Fe2+ + 0.005 K+ + 0.005 BIOT + 0.005 PAN + 0.005 Pyridoxol + 0.005 Folate + 0.005 Nicotinamide + 0.005 ABEE + 0.005 Riboflavin + 0.005 Thiamin + 0.005 Co2+ + 0.005 Mg + 0.005 Cl- + 0.005 Acetyl-CoA + 0.0005 CoA + 0.0005 FAD + 0.005 NAD + 0.005 NADH + 0.005 NADP + 0.005 NADPH + 0.005 ATP + 0.005 ADP + 0.5 Phosphate + 0.005 PPi + 0.005 GTP + 0.005 GDP → Cofactor Pool | cytosol | - | - | -
Fatty acid oxidation (tetradecanoate) | 6 NADH + PPi + AMP + 7 Acetyl-CoA + 7 H+ + 6 FADH2 → 6 H2O + ATP + 6 NAD + 7 CoA + 6 FAD + Myristic acid | cytosol | - | - | -
RXN-11281 | neryl cation ⇌ alpha-terpinyl cation + H2 | cytosol | - | - | -
rxn41598_c | 40 H2O + 40 ATP + N2 + 12 Reduced-ferredoxins ⇌ 40 ADP + 40 Phosphate + 2 NH3 + 26 H+ + 3 H2 + 12 Oxidized-ferredoxins | cytosol | 1.18.6.2 | - | -
RXN-11289 | Isopentenyldiphosphate + DMAPP + H2 ⇌ PPi + 4 H+ + neryl diphosphate | cytosol | - | - | -
RXN-11280 | neryl diphosphate + 3 H+ ⇌ neryl cation + PPi | cytosol | - | - | -
RXN-11287 | alpha-terpinyl cation ⇌ H+ + (-)-beta-Phellandrene | cytosol | - | - | -
2-dehydro-L-idonate:NADP+ 5-oxidoreductase | 2-Dehydro-D-galactonate + NADP ⇌ 2,5-diketo-D-gluconate + NADPH + H+ | cytosol | 1.1.1.274 | rto:RTO_13060 or amyc:CU254_13315 | -
ATP:N-acetyl-D-glucosamine 1-phosphotransferase | ATP + N-Acetyl-beta-D-glucosamine ⇌ ADP + H+ + 2-acetamido-2-deoxy-1-O-phosphonato-alpha-D-glucopyranose | cytosol | 2.7.1.162 | eah:FA04_17905 or mro:MROS_1678 | -
N,N'-diacetylchitobiose:phosphate N-acetyl-D-glucosaminyltransferase | N-Acetyl-beta-D-glucosamine + 2-acetamido-2-deoxy-1-O-phosphonato-alpha-D-glucopyranose → Chitobiose + Phosphate | cytosol | 2.4.1.280 | rho:RHOM_11550 | -
Acetaldehyde oxime hydro-lyase | Aldoxime ⇌ R-CN + H2O | cytosol | 4.99.1.5 | noh:G5V57_16060 | -
Os03g0599800 protein | UDP-L-arabinofuranose ⇌ UDP-L-arabinose | cytosol | 5.4.99.30 | rum:CK1_38130 or blab:EYS05_02365 | -
Fructokinase | ATP + D-Fructose ⇌ ADP + H+ + D-fructose-6-phosphate | cytosol | 2.7.1.1, 2.7.1.4 | blab:EYS05_09105 or cthm:CFE_0367 or rim:ROI_38280 or eav:EH197_20040 or lacy:A4V08_34760 or rum:CK1_23460 | -
Aconitate Hydratase, Glyoxysome | Citrate ⇌ Isocitrate | cytosol | 4.2.1.3 | ere:EUBREC_0024 or hyf:DTO96_101282 | -
ATP:adenylylsulfate 3'-phosphotransferase | Adenylylselenate + ATP ⇌ 3'-Phosphoadenylylselenate + ADP + H+ | cytosol | 2.7.1.25 | bju:BJ6T_83700 or aper:A0U91_02320 or cad:Curi_c25190 or nwi:Nwi_2764 or brk:CWS35_01960 or brq:CIT40_27720 | -
Udp Glucose Nad 6 Oxidoreductase | H2O + NAD + UDP-glucose → NADH + 4 H+ + UDPglucuronate | cytosol | - | llr:llh_0455 | -
Alpha-D-Glucuronate:N-Acetyl-Beta-D-Galactosaminyl-(1->4)-Beta-D-Glucuronosyl-Proteoglycan 3-Beta-Glucuronosyltransferase | N-Acetyl-beta-D-galactosaminyl-(1->4)-beta-D- glucuronosylproteoglycan + UDPglucuronate ⇌ beta-D-Glucuronosyl-(1->3)-N-acetyl-beta-D-galactosaminyl-(1->4)- beta-D-glucuronosylproteoglycan + UDP | cytosol | 2.4.1.226 | this:HZT40_01820 or pul:NT08PM_0488 | -
tRNA-guanine:queuine tRNA-ribosyltransferase | Base Q + tRNA guanine ⇌ tRNA queuine + Guanine | cytosol | 2.4.2.29 | rho:RHOM_06200 or psf:PSE_3210 | -
CTP:tRNA cytidylyltransferase | tRNA with a 3' cytidine + CTP ⇌ tRNA with a 3' CC + PPi + H+ | cytosol | 2.7.7.72 | bpb:bpr_I2911 | -
ATP:tRNA adenylyltransferase | tRNA with a 3' CC + ATP ⇌ tRNA with a 3' CCA end + PPi + H+ | cytosol | 2.7.7.72 | bpb:bpr_I2911 | -
Atp:L-Selenomethione S-Adenosyltransferase | H2O + ATP + Selenomethionine ⇌ Se-Adenosylselenomethionine + Phosphate + PPi + H+ | cytosol | 2.5.1.6 | bprs:CK3_12070 | -
Se-Adenosylselenohomocysteine hydrolase | Se-Adenosylselenohomocysteine + H2O ⇌ Selenohomocysteine + Adenosine | cytosol | 3.3.1.1 | stl:stu0293 | -
3-Methyl-2-Oxobutanoate:Lipoamide Oxidoreductase(Decarboxylating And Acceptor-2-Methylpropanoylating) | Lipoamide + H+ + 3-Methyl-2-oxobutanoate → S-(2-Methylpropionyl)-dihydrolipoamide + CO2 | cytosol | 1.2.4.4 | sta:STHERM_c19760 | -
2-oxoisovalerate dehydrogenase, putative / 3-methyl-2-oxobutanoate dehydrogenase, putative / branched-chain alpha-keto acid dehydrogenase E1 alpha subunit, putative | 2-Oxo-3-methylvalerate + H+ + Lipoamide ⇌ S-(2-Methylbutanoyl)-dihydrolipoamide + CO2 | cytosol | 1.2.4.4 | sta:STHERM_c19760 | -
Monocarboxylic acid amide amidohydrolase | Monocarboxylic acid amide + H2O ⇌ NH3 + Carboxylic acid | cytosol | 3.5.1.4 | lagg:B0E33_10030 or vei:Veis_0353 | -
[enzyme]-S-sulfanylcysteine:tRNA-uridine sulfurtransferase(ATP-hydrolysing) | tRNA uridine + C15812 + ATP ⇌ tRNA containing s2U + C15811 + PPi + AMP | cytosol | 2.8.1.4 | rho:RHOM_11240 or rxy:Rxyl_1354 | -
UDP-N-acetyl-D-glucosamine:protein-O-beta-N-acetyl-D-glucosaminyl transferase | [Protein]-L-serine + UDP-N-acetylglucosamine ⇌ [Protein]-3-O-(N-acetyl-D-glucosaminyl)-L-serine + UDP | cytosol | 2.4.1.255 | aba:Acid345_4728 | -
O3-Acetyl-L-serine acetate-lyase (adding hydrogen sulfide) | H2S2O3 + O-Acetyl-L-serine + trdrd ⇌ Acetate + H+ + Sulfite + L-Cysteine + trdox | cytosol | 2.5.1.47, 2.5.1.49 | bprs:CK3_15580 or rho:RHOM_14845 | -
Hydrogen Sulfide Nadp Oxidoreductase | 3 H2O + NADP + H2S ⇌ NADPH + 5 H+ + Sulfite | cytosol | - | - | -
O-Succinylhomoserine (Thiol)-Lyase | L-Cysteine + O-Succinyl-L-homoserine → Cystathionine + Succinate + H+ | cytosol | 2.5.1.48 | acel:acsn021_33620 or mthn:4412656_03581 | -
protoporphyrinogen oxidase (anaerobic) | 3 Fumarate + ProtoporphyrinogenIX ⇌ 3 Succinate + Protoporphyrin | cytosol | 1.3.3.4 | - | -
Protoporphyrinogen oxidase | 3 O2 + 6 H+ + ProtoporphyrinogenIX ⇌ 6 H2O + Protoporphyrin | cytosol | 1.3.3.4 | - | -
phosphopantothenate-cysteine ligase | CTP + L-Cysteine + 4-phosphopantothenate → Phosphate + H+ + CDP + (R)-4'-Phosphopantothenoyl-L-cysteine | cytosol | - | - | -
rxn03282 | 5beta-Cholestane-3alpha,7alpha,26-triol + NAD ⇌ 3alpha,7alpha-Dihydroxy-5beta-cholestan-26-al + NADH + H+ | cytosol | 1.1.1.1 | rho:RHOM_16595 or mmad:MMJJ_01970 | -
Dolichyl-phosphate-D-mannose:protein O-D-mannosyltransferase | Protein serine + Dolichyl phosphate D-mannose ⇌ O-D-Mannosylprotein + H+ + Dolichyl phosphate | cytosol | 2.4.1.109 | paeh:H70357_03215 | -
dTDPglucose 4-epimerase | dTDPglucose ⇌ dTDP-galactose | cytosol | 5.1.3.2 | rum:CK1_38220 | -
Alpha-Amylase, Amy3, Putative / 1,4-Alpha-D-Glucan Glucanohydrolase, Putative | Starch ⇌ Dextrin | cytosol | 3.2.1.1 | rim:ROI_03530 or bpb:bpr_I1087 | -
Glycodeoxycholate amidohydrolase | Glycodeoxycholate + H2O ⇌ Deoxycholate + Glycine | cytosol | 3.5.1.24 | liv:LIV_2050 or cmiu:B1H56_09150 | -
Taurodeoxycholate amidohydrolase | Taurodeoxycholate + H2O ⇌ Taurine + Deoxycholate | cytosol | 3.5.1.24 | liv:LIV_2050 or cmiu:B1H56_09150 | -
Purine-Nucleoside:Phosphate Ribosyltransferase | Purine + Ribose 1-phosphate → Nebularine + Phosphate | cytosol | 2.4.2.1 | bhu:bhn_I1293 | -
Udp-N-Acetyl-D-Galactosamine:D-Glucuronyl-N-Acetyl-1,3-Beta-D-Galactosaminylproteoglycan Beta-1,4-N-Acetylgalactosaminyltransferase | D-Glucuronyl-N-acetyl-1,3-beta-D-galactosaminylproteoglycan + UDP-N-acetyl-D-galactosamine ⇌ N-Acetyl-beta-D-galactosaminyl-1,4-beta-D-glucuronyl-N-acetyl-1,3- beta-D-galactosaminylproteoglycan + UDP | cytosol | 2.4.1.175 | this:HZT40_01820 or pul:NT08PM_0488 | -
Cellobiose 2-epimerase | beta-Cellobiose ⇌ D-Glucosyl-D-mannose | cytosol | 5.1.3.11 | rim:ROI_36330 | -
6-Phospho-Beta-D-Glucosyl-(1->4)-D-Glucose 6-Phosphoglucohydrolase | cellobiose 6-phoshate + H2O ⇌ beta-D-Glucose + beta-D-Glucose 6-phosphate | cytosol | 3.2.1.86 | acel:acsn021_04810 | -
palmitoyl-UDP-glucosyltransferase (monoglucosyl) | 1,2-Diacyl-sn-glycerol dihexadecanoyl + UDP-glucose ⇌ Monoglucosyl-1,2 dipalmitoylglycerol + UDP | cytosol | - | - | -
palmitoyl-UDP-glucosyltransferase (diglucosyl) | UDP-glucose + Monoglucosyl-1,2 dipalmitoylglycerol ⇌ Diglucosyl-1,2 dipalmitoylglycerol + UDP | cytosol | - | - | -
CDP-Diacylglycerol pyrophostatase (n-C14:0) | CDP-1,2-ditetradecanoylglycerol + H2O ⇌ 1,2-ditetradecanoyl-sn-glycerol 3-phosphate + CMP + H+ | cytosol | 3.6.1.26 | - | -
diacylglycerol kinase (n-C14:0) | 1,2-Diacyl-sn-glycerol ditetradecanoyl + ATP ⇌ ADP + 1,2-ditetradecanoyl-sn-glycerol 3-phosphate | cytosol | 2.7.1.107 | - | -
CDP-Diacylglycerol pyrophostatase (n-C16:0) | CDP-1,2-dihexadecanoylglycerol + H2O ⇌ 1,2-dihexadecanoyl-sn-glycerol 3-phosphate + CMP + H+ | cytosol | 3.6.1.26 | - | -
diacylglycerol kinase (n-C16:0) | ATP + 1,2-Diacyl-sn-glycerol dihexadecanoyl ⇌ ADP + 1,2-dihexadecanoyl-sn-glycerol 3-phosphate | cytosol | 2.7.1.107 | - | -
myristoyl-UDP-glucosyltransferase (monoglucosyl) | UDP-glucose + 1,2-Diacyl-sn-glycerol ditetradecanoyl ⇌ UDP + Monoglucosyl-1,2 dimyristoylglycerol | cytosol | - | - | -
myristoyl-UDP-glucosyltransferase (diglucosyl) | UDP-glucose + Monoglucosyl-1,2 dimyristoylglycerol ⇌ UDP + Diglucosyl-1,2 dimyristoylglycerol | cytosol | - | - | -
rxn11036 | H2O + ATP + CO2 + Dimethylacryloyl-CoA → 3-Methylglutaconyl-CoA + ADP + Phosphate + 2 H+ | cytosol | - | - | -
Sodium Pump | 2 K+ [extracellular] + 3 Na+ [extracellular] + H2O [extracellular] + ATP [cytosol] ⇌ ADP [cytosol] + Phosphate [cytosol] + H+ [cytosol] + 2 K+ [cytosol] + 3 Na+ [cytosol] | several | 3.6.3.9, 7.2.2.l | - | -
alcohol dehydrogenase [NAD(P)+] | NAD + H+ + Fenchyl alcohol ⇌ NADH + (S)-(-)-Citronellal | cytosol | 1.1.1.71 | - | -
Aldehyde Dehydrogenase [Nad(P)+] | (S)-(-)-Citronellal + H2O + NAD ⇌ NADH + Decanoate | cytosol | 1.2.1.5 | - | -
Nitrite:Nitrite Oxidoreductase | 3 Nitrite ⇌ H2O + H+ + Nitrate + 2 NO | cytosol | 1.7.6.1 | - | -
Nitric Oxide,Nad(P)H:Oxygen Oxidoreductase | 2 O2 + 2 NO + NADH-P-OR-NOP ⇌ H+ + 2 Nitrate + NAD(P)+ | cytosol | 1.14.12.17 | - | -
4-Aminobenzoate Hydroxylase | NADH-P-OR-NOP + O2 + 2 H+ + ABEE ⇌ NAD(P)+ + H2O + CO2 + p-Aminophenol | cytosol | 1.14.13.27 | - | -
DNA replication | dATP + 0.5 dCTP + TTP + 0.5 dGTP + 4 ATP + H2O → DNA replication + 4 ADP + 4 Phosphate + PPi | cytosol | - | - | -
Teichoic acid biosynthesis | N-Acetyl-beta-D-mannosaminyl-1,4-N-acetyl-D- glucosaminyldiphosphoundecaprenol + CDPglycerol → CMP + Teichoic acid | cytosol | - | - | -
Gram positive cell wall biosynthesis | 0.05 Teichoic acid + 1.5 generic peptidoglycan (mass) → Cell Wall polymer | cytosol | - | - | -
Hydrogen sulfide oxidation | 2 O2 + H2S → Sulfate + H+ | cytosol | - | - | -
Peptidoglycan synthesis | Undecaprenyl-diphospho-N-acetylmuramoyl-(N-acetylglucosamine)-L-alanyl-gamma-D-glutamyl-L-lysyl-D-alanyl-D-alanine + Undecaprenyl-diphospho-N-acetylmuramoyl--N-acetylglucosamine-L-ala-D-glu-meso-2-6-diaminopimeloyl-D-ala-D-ala + 4 ATP + H2O → generic peptidoglycan (mass) + Bactoprenyl diphosphate + 0.5 D-Alanine + 4 ADP + 4 Phosphate | cytosol | - | - | -
mevalonate kinase (gtp) | GTP + Mevalonic acid ⇌ GDP + H+ + 5-phosphomevalonate | cytosol | - | - | -
RNA transcription | 0.5 CTP + 0.5 UTP + 2 ATP + 0.5 GTP + H2O → RNA transcription + 2 ADP + 2 Phosphate + PPi | cytosol | - | - | -
cardiolipin synthase (periplasmic, n-C18:0) | 2 Phosphatidylglycerol dioctadecanoyl ⇌ cardiolipin tetraoctadecanoyl + Glycerol | cytosol | - | - | -
cardiolipin hydrolase (periplasm, n-C18:0) | cardiolipin tetraoctadecanoyl + H2O ⇌ 1,2-dioctadecanoyl-sn-glycerol 3-phosphate + Phosphatidylglycerol dioctadecanoyl | cytosol | - | - | -